Folate transport and metabolism - Paraburkholderia acidisoli
KEGG pathway pacs04981
Organism: Paraburkholderia acidisoli (Prokaryotes > Bacteria > Betaproteobacteria > Paraburkholderia)
The steps and any description are KEGG's general ones. This genome's genes are matched to them by orthology.
Class: Organismal Systems > Digestive system

Genes:
- FAZ98_13290: 5-formyltetrahydrofolate cyclo-ligase [K01934; EC 6.3.3.2]
- FAZ98_09600: dihydrofolate reductase [K00287; EC 1.5.1.3]
- FAZ98_10940: aminotransferase class I/II-fold pyridoxal phosphate-dependent enzyme [K00600; EC 2.1.2.1]
- FAZ98_09550: thymidylate synthase [K00560; EC 2.1.1.45]
- metH (FAZ98_00940): methionine synthase [K00548; EC 2.1.1.13]
- FAZ98_00945: 5-methyltetrahydrofolate--homocysteine methyltransferase [K00548; EC 2.1.1.13]
